Polypeptide chain elongation in Dyella jiangningensis

Class: Protein biosynthesis. Proteins placed by automatic annotation (unreviewed entries).

Other members. Genes: efp (CA260_14885, A0A328NZ56)
